Alanine and Aspartate Metabolism in Desulfovibrio ferrireducens DSM 16995
Subsystem of EMBL GEMs Desulfovibrio ferrireducens DSM 16995, a genome-scale metabolic model of Desulfovibrio ferrireducens DSM 16995. It holds 7 reactions and 13 genes.
The model file names no subsystems; reactions are grouped by the subsystem or pathway that their identifiers have in BiGG, VMH, KEGG or MetaCyc, so a group may be only a fragment of its pathway.

reaction | equation | compartment | EC | gene rule | PMID
Alanine racemase | L-Alanine <=> D-Alanine | cytosol | 5.1.1.1 | WP_092157237.1 | -
L-alanine transaminase | 2-Oxoglutarate + L-Alanine <=> L-Glutamate + Pyruvate | cytosol | 2.6.1.2 | WP_092159711.1 or WP_092159765.1 or WP_092160988.1 | -
Aspartate transaminase | 2-Oxoglutarate + L-Aspartate <=> L-Glutamate + Oxaloacetate | cytosol | 2.6.1.1 | WP_092158016.1 or WP_092158087.1 or WP_092158637.1 or WP_092159711.1 or WP_092161454.1 | -
L-asparaginase | L-Asparagine + H2O => L-Aspartate + Ammonium | cytosol | 3.5.1.38 | WP_092162637.1 | -
Asparagine synthase (glutamine-hydrolysing) | L-Aspartate + ATP + L-Glutamine + H2O => AMP + L-Asparagine + L-Glutamate + H+ + Diphosphate | cytosol | 6.3.5.4 | WP_092157877.1 or WP_092158382.1 | -
L-aspartate oxidase | L-Aspartate + H2O + O2 => Hydrogen peroxide + Ammonium + Oxaloacetate | cytosol | 1.4.3.2 | WP_092161393.1 | -
L-aspartase | L-Aspartate => Fumarate + Ammonium | cytosol | 4.3.1.1 | WP_092161862.1 | -

Genes: WP_092157237.1, WP_092159711.1, WP_092159765.1, WP_092160988.1, WP_092162637.1, WP_092157877.1, WP_092158382.1, WP_092161393.1, WP_092161862.1, WP_092158016.1, WP_092158087.1, WP_092158637.1, WP_092161454.1